RNA polymerase in Musicola paradisiaca Ech703

Genome GCF_000023545.1 (Gammaproteobacteria); 8 of 16 orthologous groups present.

- RpoA, DNA-directed RNA polymerase, alpha subunit/40 kD subunit (COG0202): DD703_RS02150 (WP_012764062.1, 329 aa)
- RpoB, DNA-directed RNA polymerase, beta subunit/140 kD subunit (COG0085): DD703_RS18600 (WP_015855382.1, 1342 aa)
- RpoC, DNA-directed RNA polymerase, beta' subunit/160 kD subunit (COG0086): DD703_RS18595 (WP_015855381.1, 1407 aa)
- RpoD, DNA-directed RNA polymerase, sigma subunit (sigma70/sigma32) (COG0568): DD703_RS04360 (WP_012764500.1, 330 aa), DD703_RS16765 (WP_015855031.1, 612 aa), DD703_RS19375 (WP_015855519.1, 285 aa)
- RpoE, DNA-directed RNA polymerase specialized sigma subunit, sigma24 family (COG1595): DD703_RS13870 (WP_015854473.1, 191 aa), DD703_RS16540 (WP_015854988.1, 179 aa), DD703_RS17105 (WP_015855097.1, 184 aa)
- RpoN, DNA-directed RNA polymerase specialized sigma subunit, sigma54 homolog (COG1508): DD703_RS18215 (WP_015855311.1, 478 aa)
- RpoZ, DNA-directed RNA polymerase, subunit K/omega (COG1758): DD703_RS19735 (WP_015855594.1, 91 aa)
- FliA, DNA-directed RNA polymerase specialized sigma subunit (COG1191): DD703_RS07790 (WP_012765174.1, 240 aa)
Not found in this genome: RpoE (COG3343), RpoEps (COG5503), RpoF (COG1460), RPB5 (COG2012), RPB7 (COG1095), RPB9 (COG1594), RPB11 (COG1761), RPC10 (COG1996)
